Organism: Strigomonas culicis. Proteins placed by automatic annotation (unreviewed entries).

Other members. Genes: STCU_01317 (S9UJE9)

Pathway: FMN biosynthesis (cofactor biosynthesis) in Strigomonas culicis.
